# Toluene degradation - Comamonas squillarum
KEGG pathway csqu00623
Organism: Comamonas squillarum (Prokaryotes > Bacteria > Betaproteobacteria > Comamonas)
The steps and any description are KEGG's general ones. This genome's genes are matched to them by orthology.
Only part of this genome's gene assignments is listed here.
Class: Metabolism > Xenobiotics biodegradation and metabolism

Reactions:
* 3-Chloro-2-methyldienelactone => 3-Chloro-2-methylmaleylacetate. 3-Chloro-2-methyldienelactone + H2O <=> 3-Chloro-2-methylmaleylacetate (R09220, EC 3.1.1.45). Catalysed by carboxymethylenebutenolidase: N4T19_14915.
* 2-Chloro-5-methyl-cis-dienelactone => 2-Chloro-5-methylmaleylacetate. 2-Chloro-5-methyl-cis-dienelactone + H2O <=> 2-Chloro-5-methylmaleylacetate (R09222, EC 3.1.1.45). Catalysed by carboxymethylenebutenolidase: N4T19_14915.
